Transport in Methanosarcina vacuolata Z-761
Subsystem of KBase model GCF_000969905.1, a genome-scale metabolic model of Methanosarcina vacuolata Z-761. It holds 39 reactions and 37 genes.
The model file names no subsystems; reactions are grouped by the subsystem or pathway that their identifiers have in BiGG, VMH, KEGG or MetaCyc, so a group may be only a fragment of its pathway.

1. Lead (Pb+2) ABC transporter (rxn10344_c0)
   H2O [cytosol] + ATP [cytosol] + Pb [cytosol] → ADP [cytosol] + Phosphate [cytosol] + H+ [cytosol] + Pb [extracellular space]
   Genes: MSVAZ_RS13130 and MSVAZ_RS01435

2. oligopeptide-transporting ATPase (rxn05542_c0), EC 3.6.3.23, 3.A.1.5.-
   H2O [cytosol] + ATP [cytosol] + L-alanylglycine [extracellular space] → ADP [cytosol] + Phosphate [cytosol] + H+ [cytosol] + L-alanylglycine [cytosol]
   Genes: (MSVAZ_RS06260 and MSVAZ_RS11670 and MSVAZ_RS17455 and MSVAZ_RS12615 and MSVAZ_RS11315) or (MSVAZ_RS17465 and MSVAZ_RS11680 and nikC [MSVAZ_RS11330] and MSVAZ_RS06245 and nikC [MSVAZ_RS12625]) or (MSVAZ_RS01330 and MSVAZ_RS01335) or (MSVAZ_RS06255 and MSVAZ_RS08295 and MSVAZ_RS12665 and MSVAZ_RS12645 and MSVAZ_RS11690 and MSVAZ_RS06445 and MSVAZ_RS11320 and MSVAZ_RS12650)

3. Dipeptide transport via ABC system (ala-thr) (rxn05545_c0), EC 3.A.1.5.-
   H2O [cytosol] + ATP [cytosol] + ala-L-Thr-L [extracellular space] → ADP [cytosol] + Phosphate [cytosol] + H+ [cytosol] + ala-L-Thr-L [cytosol]
   Genes: (MSVAZ_RS06260 and MSVAZ_RS11670 and MSVAZ_RS17455 and MSVAZ_RS12615 and MSVAZ_RS11315) or (MSVAZ_RS17465 and MSVAZ_RS06245 and MSVAZ_RS11680 and nikC [MSVAZ_RS11330] and nikC [MSVAZ_RS12625]) or (MSVAZ_RS01330 and MSVAZ_RS01335) or (MSVAZ_RS06255 and MSVAZ_RS08295 and MSVAZ_RS12665 and MSVAZ_RS12645 and MSVAZ_RS11690 and MSVAZ_RS06445 and MSVAZ_RS11320 and MSVAZ_RS12650)

4. phosphate ABC transporter permease protein (rxn11268_c0)
   PPi [cytosol] + H+ [cytosol] → PPi [extracellular space] + H+ [extracellular space]
   Genes: MSVAZ_RS12935

5. Dipeptide transport via ABC system (ala-glu) (rxn05541_c0), EC 3.A.1.5.-
   H2O [cytosol] + ATP [cytosol] + ala-L-glu-L [extracellular space] → ADP [cytosol] + Phosphate [cytosol] + H+ [cytosol] + ala-L-glu-L [cytosol]
   Genes: (MSVAZ_RS06260 and MSVAZ_RS11670 and MSVAZ_RS17455 and MSVAZ_RS12615 and MSVAZ_RS11315) or (MSVAZ_RS17465 and nikC [MSVAZ_RS11330] and MSVAZ_RS11680 and MSVAZ_RS06245 and nikC [MSVAZ_RS12625]) or (MSVAZ_RS01330 and MSVAZ_RS01335) or (MSVAZ_RS06255 and MSVAZ_RS08295 and MSVAZ_RS12665 and MSVAZ_RS12645 and MSVAZ_RS11690 and MSVAZ_RS06445 and MSVAZ_RS11320 and MSVAZ_RS12650)

6. oligopeptide-transporting ATPase (rxn05539_c0), EC 3.6.3.23, 3.A.1.5.-
   H2O [cytosol] + ATP [cytosol] + Cys-Gly [extracellular space] → ADP [cytosol] + Phosphate [cytosol] + H+ [cytosol] + Cys-Gly [cytosol]
   Genes: (MSVAZ_RS06260 and MSVAZ_RS11670 and MSVAZ_RS17455 and MSVAZ_RS12615 and MSVAZ_RS11315) or (MSVAZ_RS17465 and nikC [MSVAZ_RS11330] and MSVAZ_RS06245 and MSVAZ_RS11680 and nikC [MSVAZ_RS12625]) or (MSVAZ_RS01330 and MSVAZ_RS01335) or (MSVAZ_RS06255 and MSVAZ_RS08295 and MSVAZ_RS12665 and MSVAZ_RS12645 and MSVAZ_RS11690 and MSVAZ_RS06445 and MSVAZ_RS11320 and MSVAZ_RS12650)

7. Ammonia transport via diffusion (rxn05466_c0)
   NH3 [extracellular space] ⇌ NH3 [cytosol]
   Genes: MSVAZ_RS11095 and MSVAZ_RS05020 and MSVAZ_RS05010

8. oligopeptide-transporting ATPase (rxn05535_c0), EC 3.6.3.23, 3.A.1.5.-
   H2O [cytosol] + ATP [cytosol] + Gly-Met [extracellular space] → ADP [cytosol] + Phosphate [cytosol] + H+ [cytosol] + Gly-Met [cytosol]
   Genes: (MSVAZ_RS06260 and MSVAZ_RS11670 and MSVAZ_RS17455 and MSVAZ_RS12615 and MSVAZ_RS11315) or (MSVAZ_RS17465 and nikC [MSVAZ_RS11330] and MSVAZ_RS06245 and MSVAZ_RS11680 and nikC [MSVAZ_RS12625]) or (MSVAZ_RS01330 and MSVAZ_RS01335) or (MSVAZ_RS06255 and MSVAZ_RS08295 and MSVAZ_RS12665 and MSVAZ_RS12645 and MSVAZ_RS11690 and MSVAZ_RS06445 and MSVAZ_RS11320 and MSVAZ_RS12650)

9. cytochrome oxidase bo3 (ubiquinol-8: 2.5 protons) (rxn10113_c0)
   0.5 O2 [cytosol] + 2.5 H+ [cytosol] + Ubiquinol-8 [cytosol] → H2O [cytosol] + 2.5 H+ [extracellular space] + Ubiquinone-8 [cytosol]
   Genes: MSVAZ_RS04790 and cydB [MSVAZ_RS04785]

10. oligopeptide-transporting ATPase (rxn05533_c0), EC 3.6.3.23, 3.A.1.5.-
   H2O [cytosol] + ATP [cytosol] + ala-L-asp-L [extracellular space] → ADP [cytosol] + Phosphate [cytosol] + H+ [cytosol] + ala-L-asp-L [cytosol]
   Genes: (MSVAZ_RS06260 and MSVAZ_RS11670 and MSVAZ_RS17455 and MSVAZ_RS12615 and MSVAZ_RS11315) or (MSVAZ_RS17465 and nikC [MSVAZ_RS11330] and MSVAZ_RS06245 and MSVAZ_RS11680 and nikC [MSVAZ_RS12625]) or (MSVAZ_RS01330 and MSVAZ_RS01335) or (MSVAZ_RS06255 and MSVAZ_RS08295 and MSVAZ_RS12665 and MSVAZ_RS12645 and MSVAZ_RS11690 and MSVAZ_RS06445 and MSVAZ_RS11320 and MSVAZ_RS12650)

11. Gly-Phe ABC transporters (rxn12850_c0), EC 3.A.1.5.-
   H2O [cytosol] + ATP [cytosol] + Gly-Phe [extracellular space] → ADP [cytosol] + Phosphate [cytosol] + H+ [cytosol] + Gly-Phe [cytosol]
   Genes: (MSVAZ_RS06260 and MSVAZ_RS11670 and MSVAZ_RS17455 and MSVAZ_RS12615 and MSVAZ_RS11315) or (MSVAZ_RS17465 and nikC [MSVAZ_RS11330] and MSVAZ_RS11680 and MSVAZ_RS06245 and nikC [MSVAZ_RS12625]) or (MSVAZ_RS01330 and MSVAZ_RS01335) or (MSVAZ_RS06255 and MSVAZ_RS08295 and MSVAZ_RS12665 and MSVAZ_RS12645 and MSVAZ_RS11690 and MSVAZ_RS06445 and MSVAZ_RS11320 and MSVAZ_RS12650)

12. Gly-Cys ABC transporters (rxn12848_c0), EC 3.A.1.5.-
   H2O [cytosol] + ATP [cytosol] + Gly-Cys [extracellular space] → ADP [cytosol] + Phosphate [cytosol] + H+ [cytosol] + Gly-Cys [cytosol]
   Genes: (MSVAZ_RS06260 and MSVAZ_RS11670 and MSVAZ_RS17455 and MSVAZ_RS12615 and MSVAZ_RS11315) or (MSVAZ_RS17465 and nikC [MSVAZ_RS11330] and MSVAZ_RS11680 and MSVAZ_RS06245 and nikC [MSVAZ_RS12625]) or (MSVAZ_RS01330 and MSVAZ_RS01335) or (MSVAZ_RS06255 and MSVAZ_RS08295 and MSVAZ_RS12665 and MSVAZ_RS12645 and MSVAZ_RS11690 and MSVAZ_RS06445 and MSVAZ_RS11320 and MSVAZ_RS12650)

13. oligopeptide-transporting ATPase (rxn05547_c0), EC 3.6.3.23, 3.A.1.5.-
   H2O [cytosol] + ATP [cytosol] + Gly-Gln [extracellular space] → ADP [cytosol] + Phosphate [cytosol] + H+ [cytosol] + Gly-Gln [cytosol]
   Genes: (MSVAZ_RS06260 and MSVAZ_RS11670 and MSVAZ_RS17455 and MSVAZ_RS12615 and MSVAZ_RS11315) or (MSVAZ_RS17465 and nikC [MSVAZ_RS11330] and MSVAZ_RS11680 and MSVAZ_RS06245 and nikC [MSVAZ_RS12625]) or (MSVAZ_RS01330 and MSVAZ_RS01335) or (MSVAZ_RS06255 and MSVAZ_RS08295 and MSVAZ_RS12665 and MSVAZ_RS12645 and MSVAZ_RS11690 and MSVAZ_RS06445 and MSVAZ_RS11320 and MSVAZ_RS12650)

14. ATP phosphohydrolase (vitamin B12-importing) (rxn05515_c0), EC 3.6.3.33
   H2O [cytosol] + ATP [cytosol] + Vitamin B12r [extracellular space] → ADP [cytosol] + Phosphate [cytosol] + H+ [cytosol] + Vitamin B12r [cytosol]
   Genes: MSVAZ_RS15595 and MSVAZ_RS11725

15. Arsenate transporter (rxn05506_c0)
   Arsenate [cytosol] → Arsenate [extracellular space]
   Genes: MSVAZ_RS15305

16. Inorganic phosphate transporter (rxn05312_c0), EC 2.A.20.-.-
   Phosphate [cytosol] + H+ [cytosol] → Phosphate [extracellular space] + H+ [extracellular space]
   Genes: MSVAZ_RS12935

17. L-tryptophan transport in via proton symport (rxn05663_c0), EC 2.A.3.1.-
   L-Tryptophan [extracellular space] + H+ [extracellular space] ⇌ L-Tryptophan [cytosol] + H+ [cytosol]
   Genes: MSVAZ_RS10880

18. Gly-Try ABC transporters (rxn12851_c0), EC 3.A.1.5.-
   H2O [cytosol] + ATP [cytosol] + Gly-Tyr [extracellular space] → ADP [cytosol] + Phosphate [cytosol] + H+ [cytosol] + Gly-Tyr [cytosol]
   Genes: (MSVAZ_RS06260 and MSVAZ_RS11670 and MSVAZ_RS17455 and MSVAZ_RS12615 and MSVAZ_RS11315) or (MSVAZ_RS17465 and MSVAZ_RS06245 and MSVAZ_RS11680 and nikC [MSVAZ_RS11330] and nikC [MSVAZ_RS12625]) or (MSVAZ_RS01330 and MSVAZ_RS01335) or (MSVAZ_RS06255 and MSVAZ_RS08295 and MSVAZ_RS12665 and MSVAZ_RS12645 and MSVAZ_RS11690 and MSVAZ_RS06445 and MSVAZ_RS11320 and MSVAZ_RS12650)

19. Proton sodium antiport (rxn05209_c0)
   H+ [cytosol] + Na+ [extracellular space] ⇌ H+ [extracellular space] + Na+ [cytosol]
   Genes: MSVAZ_RS09010 or MSVAZ_RS09010

20. cobalt transport in/out via permease (no H+) (rxn10474_c0)
   Co2+ [cytosol] ⇌ Co2+ [extracellular space]
   Genes: MSVAZ_RS05005 and corA [MSVAZ_RS10460]

21. chlorideion transport out via diffusion (rxn10473_c0)
   Cl- [cytosol] ⇌ Cl- [extracellular space]
   Genes: MSVAZ_RS13910

22. oligopeptide-transporting ATPase (rxn05544_c0), EC 3.6.3.23, 3.A.1.5.-
   H2O [cytosol] + ATP [cytosol] + Ala-Leu [extracellular space] → ADP [cytosol] + Phosphate [cytosol] + H+ [cytosol] + Ala-Leu [cytosol]
   Genes: (MSVAZ_RS06260 and MSVAZ_RS11670 and MSVAZ_RS17455 and MSVAZ_RS12615 and MSVAZ_RS11315) or (MSVAZ_RS17465 and nikC [MSVAZ_RS11330] and MSVAZ_RS06245 and MSVAZ_RS11680 and nikC [MSVAZ_RS12625]) or (MSVAZ_RS01330 and MSVAZ_RS01335) or (MSVAZ_RS06255 and MSVAZ_RS08295 and MSVAZ_RS12665 and MSVAZ_RS12645 and MSVAZ_RS11690 and MSVAZ_RS06445 and MSVAZ_RS11320 and MSVAZ_RS12650)

23. oligopeptide-transporting ATPase (rxn05537_c0), EC 3.6.3.23
   H2O [cytosol] + ATP [cytosol] + gly-asp-L [extracellular space] → ADP [cytosol] + Phosphate [cytosol] + H+ [cytosol] + gly-asp-L [cytosol]
   Genes: (MSVAZ_RS06260 and MSVAZ_RS11670 and MSVAZ_RS17455 and MSVAZ_RS12615 and MSVAZ_RS11315) or (MSVAZ_RS17465 and nikC [MSVAZ_RS11330] and MSVAZ_RS06245 and MSVAZ_RS11680 and nikC [MSVAZ_RS12625]) or (MSVAZ_RS01330 and MSVAZ_RS01335) or (MSVAZ_RS06255 and MSVAZ_RS08295 and MSVAZ_RS12665 and MSVAZ_RS12645 and MSVAZ_RS11690 and MSVAZ_RS06445 and MSVAZ_RS11320 and MSVAZ_RS12650)

24. Dipeptide transport via ABC system (gly-pro-L) (rxn05538_c0), EC 3.A.1.5.-
   H2O [cytosol] + ATP [cytosol] + gly-pro-L [extracellular space] → ADP [cytosol] + Phosphate [cytosol] + H+ [cytosol] + gly-pro-L [cytosol]
   Genes: (MSVAZ_RS06260 and MSVAZ_RS11670 and MSVAZ_RS17455 and MSVAZ_RS12615 and MSVAZ_RS11315) or (MSVAZ_RS17465 and MSVAZ_RS06245 and nikC [MSVAZ_RS11330] and MSVAZ_RS11680 and nikC [MSVAZ_RS12625]) or (MSVAZ_RS01330 and MSVAZ_RS01335) or (MSVAZ_RS06255 and MSVAZ_RS08295 and MSVAZ_RS12665 and MSVAZ_RS12645 and MSVAZ_RS11690 and MSVAZ_RS06445 and MSVAZ_RS11320 and MSVAZ_RS12650)

25. sulfate transport in via proton symport (rxn05651_c0), EC 2.A.53.-.-
   Sulfate [extracellular space] + H+ [extracellular space] ⇌ Sulfate [cytosol] + H+ [cytosol]
   Genes: MSVAZ_RS12875

26. Gly-Leu ABC transporters (rxn12849_c0), EC 3.A.1.5.-
   H2O [cytosol] + ATP [cytosol] + Gly-Leu [extracellular space] → ADP [cytosol] + Phosphate [cytosol] + H+ [cytosol] + Gly-Leu [cytosol]
   Genes: (MSVAZ_RS06260 and MSVAZ_RS11670 and MSVAZ_RS17455 and MSVAZ_RS12615 and MSVAZ_RS11315) or (MSVAZ_RS17465 and nikC [MSVAZ_RS11330] and MSVAZ_RS11680 and MSVAZ_RS06245 and nikC [MSVAZ_RS12625]) or (MSVAZ_RS01330 and MSVAZ_RS01335) or (MSVAZ_RS06255 and MSVAZ_RS08295 and MSVAZ_RS12665 and MSVAZ_RS12645 and MSVAZ_RS11690 and MSVAZ_RS06445 and MSVAZ_RS11320 and MSVAZ_RS12650)

27. Biotin ABC transporter (rxn05223_c0)
   H2O [cytosol] + ATP [cytosol] + BIOT [extracellular space] → ADP [cytosol] + Phosphate [cytosol] + H+ [cytosol] + BIOT [cytosol]
   Genes: MSVAZ_RS15230

28. O2 transport via diffusion (rxn05468_c0)
   O2 [extracellular space] ⇌ O2 [cytosol]

29. Vitamin ABC transport (rxn05187_c0)
   H2O [cytosol] + ATP [cytosol] + Vitamin B12 [extracellular space] → ADP [cytosol] + Phosphate [cytosol] + H+ [cytosol] + Vitamin B12 [cytosol]
   Genes: MSVAZ_RS15595 and MSVAZ_RS11725

30. Dipeptide transport via ABC system (gly-glu) (rxn05534_c0)
   H2O [cytosol] + ATP [cytosol] + gly-glu-L [extracellular space] → ADP [cytosol] + Phosphate [cytosol] + H+ [cytosol] + gly-glu-L [cytosol]
   Genes: (MSVAZ_RS06260 and MSVAZ_RS11670 and MSVAZ_RS17455 and MSVAZ_RS12615 and MSVAZ_RS11315) or (MSVAZ_RS17465 and MSVAZ_RS06245 and nikC [MSVAZ_RS11330] and MSVAZ_RS11680 and nikC [MSVAZ_RS12625]) or (MSVAZ_RS01330 and MSVAZ_RS01335) or (MSVAZ_RS06255 and MSVAZ_RS08295 and MSVAZ_RS12665 and MSVAZ_RS12645 and MSVAZ_RS11690 and MSVAZ_RS06445 and MSVAZ_RS11320 and MSVAZ_RS12650)

31. oligopeptide-transporting ATPase (rxn05540_c0), EC 3.6.3.23, 3.A.1.5.-
   H2O [cytosol] + ATP [cytosol] + Ala-Gln [extracellular space] → ADP [cytosol] + Phosphate [cytosol] + H+ [cytosol] + Ala-Gln [cytosol]
   Genes: (MSVAZ_RS06260 and MSVAZ_RS11670 and MSVAZ_RS17455 and MSVAZ_RS12615 and MSVAZ_RS11315) or (MSVAZ_RS17465 and MSVAZ_RS06245 and MSVAZ_RS11680 and nikC [MSVAZ_RS11330] and nikC [MSVAZ_RS12625]) or (MSVAZ_RS01330 and MSVAZ_RS01335) or (MSVAZ_RS06255 and MSVAZ_RS08295 and MSVAZ_RS12665 and MSVAZ_RS12645 and MSVAZ_RS11690 and MSVAZ_RS06445 and MSVAZ_RS11320 and MSVAZ_RS12650)

32. Dipeptide transport via ABC system (met-ala) (rxn05536_c0), EC 3.A.1.5.-
   H2O [cytosol] + ATP [cytosol] + met-L-ala-L [extracellular space] → ADP [cytosol] + Phosphate [cytosol] + H+ [cytosol] + met-L-ala-L [cytosol]
   Genes: (MSVAZ_RS06260 and MSVAZ_RS11670 and MSVAZ_RS17455 and MSVAZ_RS12615 and MSVAZ_RS11315) or (MSVAZ_RS17465 and MSVAZ_RS06245 and nikC [MSVAZ_RS11330] and MSVAZ_RS11680 and nikC [MSVAZ_RS12625]) or (MSVAZ_RS01330 and MSVAZ_RS01335) or (MSVAZ_RS06255 and MSVAZ_RS08295 and MSVAZ_RS12665 and MSVAZ_RS12645 and MSVAZ_RS11690 and MSVAZ_RS06445 and MSVAZ_RS11320 and MSVAZ_RS12650)

33. Dipeptide transport via ABC system (gly-asn) (rxn05546_c0), EC 3.A.1.5.-
   H2O [cytosol] + ATP [cytosol] + gly-asn-L [extracellular space] → ADP [cytosol] + Phosphate [cytosol] + H+ [cytosol] + gly-asn-L [cytosol]
   Genes: (MSVAZ_RS06260 and MSVAZ_RS11670 and MSVAZ_RS17455 and MSVAZ_RS12615 and MSVAZ_RS11315) or (MSVAZ_RS17465 and nikC [MSVAZ_RS11330] and MSVAZ_RS06245 and MSVAZ_RS11680 and nikC [MSVAZ_RS12625]) or (MSVAZ_RS01330 and MSVAZ_RS01335) or (MSVAZ_RS06255 and MSVAZ_RS08295 and MSVAZ_RS12665 and MSVAZ_RS12645 and MSVAZ_RS11690 and MSVAZ_RS06445 and MSVAZ_RS11320 and MSVAZ_RS12650)

34. oligopeptide-transporting ATPase (rxn05543_c0), EC 3.6.3.23, 3.A.1.5.-
   H2O [cytosol] + ATP [cytosol] + Ala-His [extracellular space] → ADP [cytosol] + Phosphate [cytosol] + H+ [cytosol] + Ala-His [cytosol]
   Genes: (MSVAZ_RS06260 and MSVAZ_RS11670 and MSVAZ_RS17455 and MSVAZ_RS12615 and MSVAZ_RS11315) or (MSVAZ_RS17465 and MSVAZ_RS06245 and nikC [MSVAZ_RS11330] and MSVAZ_RS11680 and nikC [MSVAZ_RS12625]) or (MSVAZ_RS01330 and MSVAZ_RS01335) or (MSVAZ_RS06255 and MSVAZ_RS08295 and MSVAZ_RS12665 and MSVAZ_RS12645 and MSVAZ_RS11690 and MSVAZ_RS06445 and MSVAZ_RS11320 and MSVAZ_RS12650)

35. CO2 transporter via diffusion (rxn05467_c0)
   CO2 [extracellular space] ⇌ CO2 [cytosol]

36. Copper transport via ABC system (rxn10481_c0)
   H2O [cytosol] + ATP [cytosol] + Cu2+ [extracellular space] → ADP [cytosol] + Phosphate [cytosol] + Cu2+ [cytosol] + H+ [cytosol]
   Genes: MSVAZ_RS01435 and MSVAZ_RS13130

37. Copper-transporting ATPase (rxn05528_c0), EC 3.6.3.-, 3.6.3.4, 3.A.3.-.-
   H2O [cytosol] + ATP [cytosol] + Cu2+ [cytosol] → ADP [cytosol] + Phosphate [cytosol] + Cu2+ [extracellular space] + H+ [cytosol]
   Genes: MSVAZ_RS13130 and MSVAZ_RS01435

38. Mg2+-importing ATPase (rxn10571_c0), EC 3.6.3.2, 7.2.2.m
   H2O [cytosol] + ATP [cytosol] + Mg [extracellular space] → ADP [cytosol] + Phosphate [cytosol] + H+ [cytosol] + Mg [cytosol]

39. magnesium transport in/out via permease (no H+) (rxn05616_c0), EC 1.A.35.-.-
   Mg [cytosol] ⇌ Mg [extracellular space]
   Genes: MSVAZ_RS05005 and corA [MSVAZ_RS10460]